Phosphatidylcholine biosynthesis in Trichoplusia ni

Class: Phospholipid metabolism. Proteins placed by automatic annotation (unreviewed entries).

Other members. Genes: LOC113507902 (A0A7E5X0E6)
